Phospholipid metabolism in Brachypodium distachyon

Class: Lipid metabolism. Proteins placed by automatic annotation (unreviewed entries).

Other members. Genes: LOC100832624 (I1GWZ0)
